Solute transport > carrier-mediated transport > plastidial nitrite transporter (NITR2)
Allium sativum, MapMan bin assignment (PLAZA 5.0)

Identifier: 24.2.23
Parent bin: Solute transport > carrier-mediated transport

Genes assigned to this bin (2):
- Asa2G05997
- Asa2G06003
